Nicotinate and nicotinamide metabolism in unclassified Oscillibacter (metagenomic species pangenome msp_0791)
Subsystem of Gut microbiome atlas model msp_0791, a genome-scale metabolic model of unclassified Oscillibacter (metagenomic species pangenome msp_0791). It holds 16 reactions.
The model file names no subsystems; reactions are grouped by the subsystem or pathway that their identifiers have in BiGG, VMH, KEGG or MetaCyc, so a group may be only a fragment of its pathway.

1. NAD+ phosphohydrolase, EC 3.6.1.22, 3.6.1.9
   H2O + NAD -> AMP + Nicotinamide ribonucleotide  (cytosol)

2. ATP:nicotinamide-nucleotide adenylyltransferase, EC 2.7.7.1, 2.7.7.18
   ATP + Nicotinamide ribonucleotide <-> NAD + PPi  (cytosol)

3. Nicotinamide-D-ribonucleotide amidohydrolase, EC 3.5.1.42
   H2O + Nicotinamide ribonucleotide -> NH3 + Nicotinate ribonucleotide  (cytosol)

4. Nicotinate D-ribonucleotide:pyrophosphate phosphoribosyltransferase, EC 2.4.2.11
   PPi + Nicotinate ribonucleotide <-> H+ + PRPP + Niacin  (cytosol)

5. Nicotinate D-ribonucleoside:orthophosphate ribosyltransferase, EC 2.4.2.1
   Phosphate + Nicotinate D-ribonucleoside <-> Niacin + Ribose 1-phosphate  (cytosol)

6. N-Ribosylnicotinamide:orthophosphate ribosyltransferase, EC 2.4.2.1
   Phosphate + N-Ribosylnicotinamide <-> Nicotinamide + Ribose 1-phosphate  (cytosol)

7. Nicotinamide amidohydrolase, EC 3.5.1.19
   H2O + Nicotinamide -> NH3 + Niacin  (cytosol)

8. ATP:nicotinamide-nucleotide adenylyltransferase, EC 2.7.7.1, 2.7.7.18
   ATP + Nicotinate ribonucleotide <-> PPi + Deamido-NAD  (cytosol)

9. Deamido-NAD+:L-glutamine amido-ligase (AMP-forming), EC 6.3.5.1
   H2O + ATP + L-Glutamine + Deamido-NAD -> NAD + PPi + AMP + L-Glutamate  (cytosol)

10. Deamino-NAD+ nucleotidohydrolase, EC 3.6.1.9, 3.6.1.22
   H2O + Deamido-NAD -> AMP + Nicotinate ribonucleotide  (cytosol)

11. Nicotinate D-ribonucleotide phosphohydrolase, EC 3.1.3.5
   H2O + Nicotinate ribonucleotide -> Phosphate + H+ + Nicotinate D-ribonucleoside  (cytosol)

12. Nicotinamide ribonucleotide phosphohydrolase, EC 3.1.3.5
   H2O + Nicotinamide ribonucleotide -> Phosphate + H+ + N-Ribosylnicotinamide  (cytosol)

13. ATP:NAD+ 2'-phosphotransferase, EC 2.7.1.23
   ATP + NAD -> NADP + ADP  (cytosol)

14. nicotinate:NADP+ 6-oxidoreductase (hydroxylating), EC 1.17.1.5
   NADPH + H+ + 6-Hydroxynicotinate -> H2O + NADP + Niacin  (cytosol)

15. 2,3-Dimethylmalate hydro-lyase, EC 4.2.1.85
   2,3-Dimethylmalate <-> H2O + Dimethylmaleic acid  (cytosol)

16. Pyrazinamidase, EC 3.5.1.-
   H2O + Maleamate -> NH3 + Maleate  (cytosol)